A KEGG organism pathway
Organism: Platalea leucorodia (Eurasian spoonbill) (Eukaryotes > Animals > Birds > Pelecaniformes)
Genes are placed on KEGG's reference pathway by orthology. The organism may not use every step.
Only part of this genome's gene assignments is listed here.

Reactions
- Lc3Cer => Paragloboside. UDP-D-galactose + Lc3Cer <=> UDP + Paragloboside (R05977, EC 2.4.1.-). Catalysed by beta-1,4-galactosyltransferase 1: B4GALT1 (309602983).
- Lc4Cer => 3'-isoLM1. CMP-N-acetylneuraminate + Lc4Cer <=> CMP + 3'-isoLM1 (R06153, EC 2.4.3.6). Catalysed by N-acetyllactosaminide alpha-2,3-sialyltransferase (sialyltransferase 6): ST3GAL3 (309590375).
- nLc5Cer => nLc6Cer. UDP-D-galactose + nLc5Cer <=> UDP + nLc6Cer (R06033, EC 2.4.1.-). Catalysed by beta-1,4-galactosyltransferase 1: B4GALT1.

The pathway described above: Glycosphingolipid biosynthesis - lacto and neolacto series - Platalea leucorodia (Eurasian spoonbill)
KEGG pathway plec00601
Class: Metabolism > Glycan biosynthesis and metabolism
